EMBL GEMs Longilinea arvoryzae KOME 1: Tyrosine metabolism
Organism: Longilinea arvoryzae KOME 1
3 reactions and 1 gene.
The model file names no subsystems; reactions are grouped by the subsystem or pathway that their identifiers have in BiGG, VMH, KEGG or MetaCyc, so a group may be only a fragment of its pathway.

- H2O + NAD+ + 2-Hydroxy-5-carboxymethylmuconate-Semialdehyde => 2 H+ + NADH + 5-Carboxymethyl-2-hydroxymuconate in the cytosol. 4 carboxy 2 hydroxymuconate 6 semialdehyde dehydrogenase (EC 1.2.1.60), no gene assigned.
- 5-Carboxymethyl-2-hydroxymuconate => 5-Carboxy-2-oxohept-3-enedioate in the cytosol. 5 carboxymethyl 2 hydroxymuconate delta isomerase (EC 5.3.3.10), no gene assigned.
- 2-Hydroxyhepta-2-4-dienedioate <=> 2-Oxohept-3-ene-1,7-dioate in the cytosol. 2-hydroxyhepta-2,4-diene-1,7-dioate isomerase, encoded by WP_075074656.1.